A KEGG organism pathway
Organism: Phycodurus eques (leafy seadragon) (Eukaryotes > Animals > Fishes > other Teleostei)
The steps and any description are KEGG's general ones. This genome's genes are matched to them by orthology.

## Reaction sequence 1
Step 1: Propanoyl-CoA => (S)-Methylmalonyl-CoA. ATP + Propanoyl-CoA + HCO3- <=> ADP + Orthophosphate + (S)-Methylmalonyl-CoA (R01859, EC 6.4.1.3). Catalysed by propionyl-CoA carboxylase alpha subunit: pcca (133409614); propionyl-CoA carboxylase beta subunit: pccb (133412409).
Step 2: (S)-Methylmalonyl-CoA <=> (R)-Methylmalonyl-CoA. (R)-Methylmalonyl-CoA <=> (S)-Methylmalonyl-CoA (R02765, EC 5.1.99.1). Catalysed by methylmalonyl-CoA/ethylmalonyl-CoA epimerase: mcee (133399199).
Step 3: (R)-Methylmalonyl-CoA <=> Succinyl-CoA (R00833, EC 5.4.99.2). Catalysed by methylmalonyl-CoA mutase: mmut (133417191).

## Reaction sequence 2 (genes listed for only part of it)
Step 1: Propanoyl-CoA <=> Propenoyl-CoA. Propanoyl-CoA + Oxygen <=> Propenoyl-CoA + Hydrogen peroxide (R12356, EC 1.3.3.6). Catalysed by acyl-CoA oxidase: 133398007, acox1 (133403649).
Step 2: Propenoyl-CoA <=> 3-Hydroxypropionyl-CoA. 3-Hydroxypropionyl-CoA <=> Propenoyl-CoA + H2O (R03045, EC 4.2.1.17). Catalysed by enoyl-CoA hydratase: echs1 (133409732); enoyl-CoA hydratase / 3-hydroxyacyl-CoA dehydrogenase / 3,2-trans-enoyl-CoA isomerase: ehhadh (133410933); enoyl-CoA hydratase / long-chain 3-hydroxyacyl-CoA dehydrogenase: hadhab (133413150), hadhaa (133416888).
Step 3: 3-Hydroxypropionyl-CoA => 3-Hydroxypropanoate. 3-Hydroxypropanoate + CoA <=> 3-Hydroxypropionyl-CoA + H2O (R03158, EC 3.1.2.4). Catalysed by 3-hydroxyisobutyryl-CoA hydrolase: hibch (133410887).
Step 4: 3-Hydroxypropanoate <=> 3-Oxopropanoate. Reaction R01608. No gene is listed for this step.
Step 5: 3-Oxopropanoate => Acetyl-CoA. 3-Oxopropanoate + CoA + NAD+ <=> Acetyl-CoA + CO2 + NADH + H+ (R00705, EC 1.2.1.18, 1.2.1.27). Catalysed by malonate-semialdehyde dehydrogenase (acetylating) / methylmalonate-semialdehyde dehydrogenase: aldh6a1 (133412538), 133416685. Alternatively: 3-Oxopropanoate + CoA + NADP+ <=> Acetyl-CoA + CO2 + NADPH + H+ (R00706, EC 1.2.1.18). Catalysed by malonate-semialdehyde dehydrogenase (acetylating) / methylmalonate-semialdehyde dehydrogenase: aldh6a1, 133416685.

## Further reactions
* Propanoyl-CoA <=> Propionyladenylate. Propionyladenylate + CoA <=> AMP + Propanoyl-CoA (R00926, EC 6.2.1.1, 6.2.1.17). Catalysed by acetyl-CoA synthetase: acss2 (133412592), acss1 (133417438); propionyl-CoA synthetase: acss3 (133397377).
* Propionyladenylate <=> Propanoate. ATP + Propanoate <=> Diphosphate + Propionyladenylate (R01354, EC 6.2.1.1, 6.2.1.17). Catalysed by acetyl-CoA synthetase: acss2, acss1; propionyl-CoA synthetase: acss3.
* Thiamin diphosphate + 2-Oxobutanoate => 2-(alpha-Hydroxypropyl)thiamine diphosphate. 2-Oxobutanoate + Thiamin diphosphate <=> 2-(alpha-Hydroxypropyl)thiamine diphosphate + CO2 (R10996, EC 1.2.4.4). Catalysed by 2-oxoisovalerate dehydrogenase E1 component subunit alpha: bckdha (133405075); 2-oxoisovalerate dehydrogenase E1 component subunit beta: bckdhb (133401183).
* 2-(alpha-Hydroxypropyl)thiamine diphosphate + Enzyme N6-(lipoyl)lysine <=> Enzyme N6-(S-propyldihydrolipoyl)lysine + Thiamin diphosphate (R10997, EC 1.2.4.4). Catalysed by 2-oxoisovalerate dehydrogenase E1 component subunit alpha: bckdha; 2-oxoisovalerate dehydrogenase E1 component subunit beta: bckdhb.
* Enzyme N6-(S-propyldihydrolipoyl)lysine => Enzyme N6-(dihydrolipoyl)lysine + Propanoyl-CoA. Propanoyl-CoA + Enzyme N6-(dihydrolipoyl)lysine <=> CoA + Enzyme N6-(S-propyldihydrolipoyl)lysine (R10998, EC 2.3.1.168). Catalysed by 2-oxoisovalerate dehydrogenase E2 component (dihydrolipoyl transacylase): dbt (133406646).
* Enzyme N6-(dihydrolipoyl)lysine => Enzyme N6-(lipoyl)lysine. Enzyme N6-(dihydrolipoyl)lysine + NAD+ <=> Enzyme N6-(lipoyl)lysine + NADH + H+ (R07618, EC 1.8.1.4). Catalysed by dihydrolipoyl dehydrogenase: dldh (133403031).
* beta-Alanine <=> 3-Oxopropanoate. beta-Alanine + 2-Oxoglutarate <=> 3-Oxopropanoate + L-Glutamate (R00908, EC 2.6.1.19). Catalysed by 4-aminobutyrate aminotransferase / (S)-3-amino-2-methylpropionate transaminase: abat (133414339).
* Acetyl-CoA => Malonyl-CoA. ATP + Acetyl-CoA + HCO3- <=> ADP + Orthophosphate + Malonyl-CoA (R00742, EC 6.4.1.2). Catalysed by acetyl-CoA carboxylase / biotin carboxylase 2: acacb (133399791); acetyl-CoA carboxylase / biotin carboxylase 1: acaca (133416447).
* Malonyl-CoA => Acetyl-CoA. Malonyl-CoA <=> Acetyl-CoA + CO2 (R00233, EC 4.1.1.9). Catalysed by malonyl-CoA decarboxylase: mlycd (133402507).
* (S)-Methylmalonyl-CoA => Propanoyl-CoA. (S)-Methylmalonyl-CoA <=> Propanoyl-CoA + CO2 (R00923, EC 4.1.1.-). Catalysed by ethylmalonyl-CoA/methylmalonyl-CoA decarboxylase: echdc1 (133402011).
* (S)-Methylmalonate semialdehyde => Propanoyl-CoA. (S)-Methylmalonate semialdehyde + CoA + NAD+ <=> Propanoyl-CoA + CO2 + NADH + H+ (R00935, EC 1.2.1.27). Catalysed by malonate-semialdehyde dehydrogenase (acetylating) / methylmalonate-semialdehyde dehydrogenase: aldh6a1, 133416685.
* Succinate <=> Succinyl-CoA. GTP + Succinate + CoA <=> GDP + Orthophosphate + Succinyl-CoA (R00432, EC 6.2.1.4). Catalysed by succinyl-CoA synthetase alpha subunit: suclg1 (133404049); succinyl-CoA synthetase beta subunit: suclg2 (133408624), sucla2 (133410781).
* 2-Hydroxybutanoic acid <=> 2-Oxobutanoate. 2-Hydroxybutanoic acid + NAD+ <=> 2-Oxobutanoate + NADH + H+ (R01000, EC 1.1.1.27). Catalysed by L-lactate dehydrogenase: ldhba (133397127), ldha (133403098).

The pathway described above: Propanoate metabolism - Phycodurus eques (leafy seadragon)
KEGG pathway pee00640
Class: Metabolism > Carbohydrate metabolism

## Modules complete in this genome
* Propanoyl-CoA metabolism, propanoyl-CoA => succinyl-CoA (M00741)
